# Protein modification > phosphorylation > TKL protein kinase superfamily > protein kinase (Extensin)

Organism: Ceratophyllum demersum
Source: MapMan bin assignment (PLAZA 5.0)

Genes assigned to this bin (4):
CDE05G1713 CDE06G1296 CDE10G1220 CDE10G1266

Identifier: 18.4.1.18
Parent bin: Protein modification > phosphorylation > TKL protein kinase superfamily
